3,4-dihydroxybenzoate biosynthesis in Bradyrhizobium valentinum

Class: Aromatic compound metabolism. Proteins placed by automatic annotation (unreviewed entries).

Sub-pathway: 3,4-dihydroxybenzoate from 3-dehydroquinate
Step 2 of 2: 3-dehydroshikimate dehydratase (EC 4.2.1.118). Genes: CP49_33885 (A0A0R3KWH0)
  3-dehydroshikimate = 3,4-dihydroxybenzoate + H2O [RHEA:24848]
